# Arginine biosynthesis - Candidatus Nanopelagicus limnae
KEGG pathway abam00220
Organism: Candidatus Nanopelagicus limnae (Prokaryotes > Bacteria > Actinomycetota > Nanopelagicus)
Derived from the reference map by orthology, which does not show that the pathway is active here.
Class: Metabolism > Amino acid metabolism

[Arginine biosynthesis, ornithine => arginine (module M00844, complete in this genome)]
(1) Carbamoyl phosphate + L-Ornithine => L-Citrulline. Carbamoyl phosphate + L-Ornithine <=> Orthophosphate + L-Citrulline (R01398, EC 2.1.3.3). Catalysed by ornithine carbamoyltransferase: argF (B1s21122_05200).
(2) L-Citrulline + L-Aspartate => N-(L-Arginino)succinate. ATP + L-Citrulline + L-Aspartate <=> AMP + Diphosphate + N-(L-Arginino)succinate (R01954, EC 6.3.4.5). Catalysed by argininosuccinate synthase: B1s21122_05230.
(3) N-(L-Arginino)succinate => L-Arginine + Fumarate. N-(L-Arginino)succinate <=> Fumarate + L-Arginine (R01086, EC 4.3.2.1). Catalysed by argininosuccinate lyase: argH (B1s21122_03475).

[Ornithine-ammonia cycle (module M00978, partly present)]
(1) Ammonia => L-Glutamine. ATP + L-Glutamate + Ammonia <=> ADP + Orthophosphate + L-Glutamine (R00253, EC 6.3.1.2). Catalysed by glutamine synthetase: B1s21122_01765, glnA (B1s21122_02650).
(2) L-Glutamine => Carbamoyl phosphate. 2 ATP + L-Glutamine + HCO3- + H2O <=> 2 ADP + Orthophosphate + L-Glutamate + Carbamoyl phosphate (R00575, EC 6.3.5.5). Catalysed by carbamoyl-phosphate synthase large subunit: carB (B1s21122_03140); carbamoyl-phosphate synthase small subunit: B1s21122_03135.
(3) Carbamoyl phosphate => L-Citrulline. Reaction R01398 (argF), as in step 1 of module M00844.
(4) L-Citrulline => N-(L-Arginino)succinate. Reaction R01954 (B1s21122_05230), as in step 2 of module M00844.
(5) N-(L-Arginino)succinate => L-Arginine. Reaction R01086 (argH), as in step 3 of module M00844.
(6) L-Arginine => CO2 + Ammonia. Reaction R13308. No gene is listed for this step.

[Ornithine biosynthesis, glutamate => ornithine (module M00028, partly present)]
(1) L-Glutamate => N-Acetyl-L-glutamate. Acetyl-CoA + L-Glutamate <=> CoA + N-Acetyl-L-glutamate (R00259, EC 2.3.1.1). Catalysed by amino-acid N-acetyltransferase: B1s21122_00480.
(2) N-Acetyl-L-glutamate => N-Acetyl-L-glutamate 5-phosphate. ATP + N-Acetyl-L-glutamate <=> ADP + N-Acetyl-L-glutamate 5-phosphate (R02649, EC 2.7.2.8). Catalysed by acetylglutamate kinase: argB (B1s21122_03485).
(3) N-Acetyl-L-glutamate 5-phosphate => N-Acetyl-L-glutamate 5-semialdehyde. N-Acetyl-L-glutamate 5-semialdehyde + Orthophosphate + NADP+ <=> N-Acetyl-L-glutamate 5-phosphate + NADPH + H+ (R03443, EC 1.2.1.38). Catalysed by N-acetyl-gamma-glutamyl-phosphate reductase: B1s21122_03490.
(4) N-Acetyl-L-glutamate 5-semialdehyde => N-Acetylornithine. Reaction R02283. No gene is listed for this step.
(5) N-Acetylornithine => L-Ornithine. Reaction R00669 or R02282. No gene is listed for this step.

[Further reactions]
  L-Glutamate <=> Ammonia. L-Glutamate + NAD+ + H2O <=> 2-Oxoglutarate + Ammonia + NADH + H+ (R00243, EC 1.4.1.3). Catalysed by glutamate dehydrogenase (NAD(P)+): B1s21122_04785.
  L-Glutamate <=> Ammonia. L-Glutamate + NADP+ + H2O <=> 2-Oxoglutarate + Ammonia + NADPH + H+ (R00248, EC 1.4.1.3). Catalysed by glutamate dehydrogenase (NAD(P)+): B1s21122_04785.
  L-Glutamine => Ammonia. L-Glutamine + H2O <=> L-Glutamate + Ammonia (R00256, EC 6.3.5.5). Catalysed by carbamoyl-phosphate synthase large subunit: carB; carbamoyl-phosphate synthase small subunit: B1s21122_03135.
  2-Oxoglutarate => L-Glutamate. L-Aspartate + 2-Oxoglutarate <=> Oxaloacetate + L-Glutamate (R00355, EC 2.6.1.1). Catalysed by aspartate aminotransferase: B1s21122_00735.

[Modules complete in this genome]
  Arginine biosynthesis, ornithine => arginine (M00844)
